Protein homeostasis > protein quality control > ER Quality Control (ERQC) machinery > calnexin/calreticulin chaperone system > alpha-1,2 mannosidase (MNS)
Carica papaya, MapMan bin assignment (PLAZA 5.0)

Identifier: 19.1.1.1.3
Parent bin: Protein homeostasis > protein quality control > ER Quality Control (ERQC) machinery > calnexin/calreticulin chaperone system

Genes assigned to this bin (1):
- Cpa.g.sc166.13
